A KEGG organism pathway
Organism: Streptococcus lingualis (Prokaryotes > Bacteria > Bacilli > Streptococcus)
The steps and any description are KEGG's general ones. This genome's genes are matched to them by orthology.
Only part of this genome's gene assignments is listed here.

## Reactions
1-Hydroxymethylnaphthalene => 1-Naphthaldehyde. 1-Hydroxymethylnaphthalene + NAD+ <=> 1-Naphthaldehyde + NADH + H+ (R06917, EC 1.1.1.1). Catalysed by acetaldehyde dehydrogenase / alcohol dehydrogenase: adhE (SM123_00450); alcohol dehydrogenase, propanol-preferring: adhP (SM123_08570).
(2-Naphthyl)methanol => 2-Naphthaldehyde. (2-Naphthyl)methanol + NAD+ <=> 2-Naphthaldehyde + NADH + H+ (R06927, EC 1.1.1.1). Catalysed by acetaldehyde dehydrogenase / alcohol dehydrogenase: adhE; alcohol dehydrogenase, propanol-preferring: adhP.

This pathway is Naphthalene degradation - Streptococcus lingualis.
KEGG pathway slin00626
Class: Metabolism > Xenobiotics biodegradation and metabolism
